Glycerol degradation via glycerol kinase pathway in Aspergillus fumigatiaffinis

Class: Polyol metabolism. Proteins placed by automatic annotation (unreviewed entries).

Other members. Genes: CNMCM6805_004449 (A0A8H4EEB9), CNMCM6805_005623 (A0A8H4H9J8)
